Valine, leucine and isoleucine degradation - Roseibium algicola
KEGG pathway lagg00280
Organism: Roseibium algicola (Prokaryotes > Bacteria > Alphaproteobacteria > Roseibium)
Projected from a reference pathway through KEGG orthologs, so not all of it need apply to this organism.
Class: Metabolism > Amino acid metabolism

Propanoyl-CoA metabolism, propanoyl-CoA => succinyl-CoA (module M00741, complete in this genome):
1. Propanoyl-CoA => (S)-Methylmalonyl-CoA. ATP + Propanoyl-CoA + HCO3- <=> ADP + Orthophosphate + (S)-Methylmalonyl-CoA (R01859, EC 6.4.1.3). Catalysed by propionyl-CoA carboxylase alpha subunit: B0E33_24855; propionyl-CoA carboxylase beta subunit: B0E33_24835.
2. (S)-Methylmalonyl-CoA <=> (R)-Methylmalonyl-CoA. (R)-Methylmalonyl-CoA <=> (S)-Methylmalonyl-CoA (R02765, EC 5.1.99.1). Catalysed by methylmalonyl-CoA/ethylmalonyl-CoA epimerase: B0E33_25570.
3. (R)-Methylmalonyl-CoA <=> Succinyl-CoA (R00833, EC 5.4.99.2). Catalysed by methylmalonyl-CoA mutase: B0E33_23585, B0E33_23590.

Leucine degradation, leucine => acetoacetate + acetyl-CoA (module M00036, partly present):
1. L-Leucine <=> 4-Methyl-2-oxopentanoate. L-Leucine + 2-Oxoglutarate <=> 4-Methyl-2-oxopentanoate + L-Glutamate (R01090, EC 2.6.1.42). Catalysed by branched-chain amino acid aminotransferase: B0E33_19535, B0E33_23645.
2. 4-Methyl-2-oxopentanoate + Enzyme N6-(lipoyl)lysine => [Dihydrolipoyllysine-residue (2-methylpropanoyl)transferase] S-(3-methylbutanoyl)dihydrolipoyllysine. Reaction R07601 then R07602. No gene is listed for this step.
3. [Dihydrolipoyllysine-residue (2-methylpropanoyl)transferase] S-(3-methylbutanoyl)dihydrolipoyllysine => 3-Methylbutanoyl-CoA + Enzyme N6-(dihydrolipoyl)lysine. Reaction R04097. No gene is listed for this step.
4. Enzyme N6-(dihydrolipoyl)lysine => Enzyme N6-(lipoyl)lysine. Enzyme N6-(dihydrolipoyl)lysine + NAD+ <=> Enzyme N6-(lipoyl)lysine + NADH + H+ (R07618, EC 1.8.1.4). Catalysed by dihydrolipoyl dehydrogenase: B0E33_09030, B0E33_26200.
5. From the product of step 3: 3-Methylbutanoyl-CoA => 3-Methylcrotonyl-CoA. 3-Methylbutanoyl-CoA + FAD <=> 3-Methylcrotonyl-CoA + FADH2 (R04095, EC 1.3.8.4, 1.3.8.7). Catalysed by acyl-CoA dehydrogenase: B0E33_04470, B0E33_09800, B0E33_10745, B0E33_20860, B0E33_22435; isovaleryl-CoA dehydrogenase: B0E33_24985.
6. 3-Methylcrotonyl-CoA => 3-Methylglutaconyl-CoA. ATP + 3-Methylcrotonyl-CoA + HCO3- <=> ADP + Orthophosphate + 3-Methylglutaconyl-CoA (R04138, EC 6.4.1.4). Catalysed by 3-methylcrotonyl-CoA carboxylase alpha subunit: B0E33_14575; 3-methylcrotonyl-CoA carboxylase beta subunit: B0E33_14595.
7. 3-Methylglutaconyl-CoA <=> (S)-3-Hydroxy-3-methylglutaryl-CoA. (S)-3-Hydroxy-3-methylglutaryl-CoA <=> 3-Methylglutaconyl-CoA + H2O (R02085, EC 4.2.1.18). Catalysed by methylglutaconyl-CoA hydratase: B0E33_14560.
8. (S)-3-Hydroxy-3-methylglutaryl-CoA => Acetoacetate. (S)-3-Hydroxy-3-methylglutaryl-CoA <=> Acetyl-CoA + Acetoacetate (R01360, EC 4.1.3.4). Catalysed by hydroxymethylglutaryl-CoA lyase: B0E33_14565.

Further reactions:
L-Leucine <=> 4-Methyl-2-oxopentanoate. L-Leucine + H2O + NAD+ <=> 4-Methyl-2-oxopentanoate + Ammonia + NADH + H+ (R01088, EC 1.4.1.9). Catalysed by leucine dehydrogenase: B0E33_15860.
(S)-2-Methylbutanoyl-CoA => 2-Methylbut-2-enoyl-CoA. (S)-2-Methylbutanoyl-CoA + Acceptor <=> 2-Methylbut-2-enoyl-CoA + Reduced acceptor (R03172, EC 1.3.8.7). Catalysed by acyl-CoA dehydrogenase: B0E33_04470, B0E33_09800, B0E33_10745, B0E33_20860, B0E33_22435.
2-Methylbut-2-enoyl-CoA => (2S,3S)-3-Hydroxy-2-methylbutanoyl-CoA. (2S,3S)-3-Hydroxy-2-methylbutanoyl-CoA <=> 2-Methylbut-2-enoyl-CoA + H2O (R04204, EC 4.2.1.17). Catalysed by enoyl-CoA hydratase: B0E33_09695; 3-hydroxyacyl-CoA dehydrogenase / enoyl-CoA hydratase / 3-hydroxybutyryl-CoA epimerase: B0E33_05205.
(2S,3S)-3-Hydroxy-2-methylbutanoyl-CoA <=> 2-Methylacetoacetyl-CoA. (2S,3S)-3-Hydroxy-2-methylbutanoyl-CoA + NAD+ <=> 2-Methylacetoacetyl-CoA + NADH + H+ (R04203, EC 1.1.1.35). Catalysed by 3-hydroxyacyl-CoA dehydrogenase / enoyl-CoA hydratase / 3-hydroxybutyryl-CoA epimerase: B0E33_05205.
Acetyl-CoA <=> Acetoacetyl-CoA. 2 Acetyl-CoA <=> CoA + Acetoacetyl-CoA (R00238, EC 2.3.1.9). Catalysed by acetyl-CoA C-acetyltransferase: B0E33_05195, B0E33_07320, B0E33_09830, B0E33_11535, B0E33_13015, B0E33_29275.
2-Methylpropanoyl-CoA => 2-Methylprop-2-enoyl-CoA. 2-Methylpropanoyl-CoA + Acceptor <=> 2-Methylprop-2-enoyl-CoA + Reduced acceptor (R02661, EC 1.3.8.7). Catalysed by acyl-CoA dehydrogenase: B0E33_04470, B0E33_09800, B0E33_10745, B0E33_20860, B0E33_22435.
2-Methylprop-2-enoyl-CoA => (S)-3-Hydroxyisobutyryl-CoA. 2-Methylprop-2-enoyl-CoA + H2O <=> (S)-3-Hydroxyisobutyryl-CoA (R04224, EC 4.2.1.17). Catalysed by enoyl-CoA hydratase: B0E33_09695; 3-hydroxyacyl-CoA dehydrogenase / enoyl-CoA hydratase / 3-hydroxybutyryl-CoA epimerase: B0E33_05205.
(S)-3-Hydroxyisobutyrate <=> (S)-Methylmalonate semialdehyde. (S)-3-Hydroxyisobutyrate + NAD+ <=> (S)-Methylmalonate semialdehyde + NADH + H+ (R05066, EC 1.1.1.31). Catalysed by 3-hydroxyisobutyrate dehydrogenase: B0E33_01825, B0E33_04895, B0E33_23030.
(S)-Methylmalonate semialdehyde => Methylmalonate. (S)-Methylmalonate semialdehyde + NAD+ + H2O <=> Methylmalonate + NADH + H+ (R03869, EC 1.2.1.3). Catalysed by aldehyde dehydrogenase (NAD+): B0E33_02410, B0E33_05500, B0E33_15180, B0E33_23035.
Methylmalonate => (R)-Methylmalonyl-CoA. Methylmalonate + CoA + ATP <=> (R)-Methylmalonyl-CoA + AMP + Diphosphate (R03383, EC 6.2.1.-). Catalysed by malonyl-CoA/methylmalonyl-CoA synthetase: B0E33_03610, B0E33_05935.
3-Methylcrotonyl-CoA <=> 3-Hydroxyisovaleryl-CoA. 3-Hydroxyisovaleryl-CoA <=> 3-Methylcrotonyl-CoA + H2O (R04137, EC 4.2.1.17). Catalysed by enoyl-CoA hydratase: B0E33_09695; 3-hydroxyacyl-CoA dehydrogenase / enoyl-CoA hydratase / 3-hydroxybutyryl-CoA epimerase: B0E33_05205.
Acetoacetate <=> Acetoacetyl-CoA. Succinyl-CoA + Acetoacetate <=> Succinate + Acetoacetyl-CoA (R00410, EC 2.8.3.5). Catalysed by 3-oxoacid CoA-transferase subunit A: B0E33_07190; 3-oxoacid CoA-transferase subunit B: B0E33_07185.
L-Valine <=> 3-Methyl-2-oxobutanoic acid. L-Valine + 2-Oxoglutarate <=> 3-Methyl-2-oxobutanoic acid + L-Glutamate (R01214, EC 2.6.1.42). Catalysed by branched-chain amino acid aminotransferase: B0E33_19535, B0E33_23645.
L-Valine <=> 3-Methyl-2-oxobutanoic acid. L-Valine + H2O + NAD+ <=> 3-Methyl-2-oxobutanoic acid + Ammonia + NADH + H+ (R01434, EC 1.4.1.9). Catalysed by leucine dehydrogenase: B0E33_15860.
2-Methyl-3-oxopropanoate => Propanoyl-CoA. 2-Methyl-3-oxopropanoate + CoA + NAD+ <=> Propanoyl-CoA + CO2 + NADH + H+ (R00922, EC 1.2.1.27). Catalysed by malonate-semialdehyde dehydrogenase (acetylating) / methylmalonate-semialdehyde dehydrogenase: B0E33_28420.
L-Isoleucine <=> (S)-3-Methyl-2-oxopentanoic acid. L-Isoleucine + 2-Oxoglutarate <=> (S)-3-Methyl-2-oxopentanoic acid + L-Glutamate (R02199, EC 2.6.1.42). Catalysed by branched-chain amino acid aminotransferase: B0E33_19535, B0E33_23645.
L-3-Aminoisobutanoate <=> (S)-Methylmalonate semialdehyde. L-Alanine + (S)-Methylmalonate semialdehyde <=> Pyruvate + L-3-Aminoisobutanoate (R04187, EC 2.6.1.18). Catalysed by beta-alanine--pyruvate transaminase: B0E33_02470, B0E33_11360, B0E33_26335.

Modules complete in this genome:
Propanoyl-CoA metabolism, propanoyl-CoA => succinyl-CoA (M00741)
